AGORA2 Clostridium acetobutylicum ATCC 824: Vitamin B6 metabolism
Organism: Clostridium acetobutylicum ATCC 824
5 reactions and 6 genes.

1. 4-Hydroxy-L-threonine synthase (4HTHRS), EC 4.2.3.1
   H2O + O-Phospho-4-hydroxy-L-threonine -> 4-Hydroxy-L-threonine + phosphate  (cytosol)
   Genes: g.602.peg.910

2. Pyridoxine biosynthesis glutamine amidotransferase (PLPS), EC 2.4.2.-
   Glyceraldehyde 3-phosphate + L-glutamine + D-ribulose 5-phosphate(2-) -> L-glutamate + 3 H2O + H+ + phosphate + Pyridoxal 5-phosphate  (cytosol)
   Genes: g.602.peg.3644 or g.602.peg.3134

3. Pyridoxamine Kinase (PYDAMK), EC 2.7.1.35
   ATP + Pyridoxamine -> ADP + H+ + Pyridoxamine 5-phosphate  (cytosol)
   Genes: g.602.peg.540 or g.602.peg.47

4. Pyridoxal Kinase (PYDXK), EC 2.7.1.35
   ATP + Pyridoxal -> ADP + H+ + Pyridoxal 5-phosphate  (cytosol)
   Genes: 272562.8.1822_11.peg

5. Pyridoxine Kinase (PYDXNK), EC 2.7.1.35
   ATP + Pyridoxine -> ADP + H+ + Pyridoxine 5-phosphate  (cytosol)
   Genes: g.602.peg.540 or g.602.peg.47